Organism: Tardibacter chloracetimidivorans JJ-A5, genome GCF_001890385.1 (Alphaproteobacteria); 2 of 11 orthologous groups of one pathway present.

- NrdB, Ribonucleotide reductase beta subunit (COG0208; EC 1.17.4.1): BSL82_RS01570 (WP_072595724.1, 350 aa)
- NrdA, Ribonucleotide reductase alpha subunit (COG0209; EC 1.17.4.1): BSL82_RS01590 (WP_072595727.1, 626 aa), BSL82_RS03585 (WP_072596065.1, 558 aa)
Not found in this genome: Cdd (COG0295), SsnA (COG0402), Upp (COG0035), PyrR (COG2065), Udk (COG0572), DeoA (COG0213), Tdk (COG1435), Udp (COG2820), URH1 (COG1957)

Pathway or system: Pyrimidine salvage.
